L-homocysteine biosynthesis in Isosphaera pallida ATCC 43644

Class: Amino-acid biosynthesis. Proteins placed by automatic annotation (unreviewed entries).

Sub-pathway: L-homocysteine from S-adenosyl-L-homocysteine
Step 1 of 1: adenosylhomocysteinase (EC 3.13.2.1). Genes: ahcY (Isop_2569, E8QYE5)
  S-adenosyl-L-homocysteine + H2O = L-homocysteine + adenosine [RHEA:21708]
